EMBL GEMs Bordetella holmesii ATCC 51541: Tyrosine, Tryptophan, and Phenylalanine Metabolism
Organism: Bordetella holmesii ATCC 51541
21 reactions and 22 genes.
The model file names no subsystems; reactions are grouped by the subsystem or pathway that their identifiers have in BiGG, VMH, KEGG or MetaCyc, so a group may be only a fragment of its pathway.

1. 3-deoxy-D-arabino-heptulosonate 7-phosphate synthetase (DDPA), EC 2.5.1.54
   D-Erythrose 4-phosphate + H2O + Phosphoenolpyruvate => 2-Dehydro-3-deoxy-D-arabino-heptonate 7-phosphate + Phosphate  (cytosol)
   Genes: aroG [WP_005012669_1] or LK440_RS05925 [WP_005014286_1]

2. 3-dehydroquinate synthase (DHQS), EC 4.2.3.4
   2-Dehydro-3-deoxy-D-arabino-heptonate 7-phosphate => 3-Dehydroquinate + Phosphate  (cytosol)
   Genes: aroB [WP_005017391_1] or LK440_RS13775 [WP_005018565_1]

3. 3-dehydroquinate dehydratase, irreversible (DHQTi), EC 4.2.1.10
   3-Dehydroquinate => 3-Dehydroshikimate + H2O  (cytosol)
   Genes: aroQ [WP_005018490_1]

4. Shikimate dehydrogenase (SHK3Dr), EC 1.1.1.282
   3-Dehydroshikimate + H+ + NADPH <=> NADP+ + Shikimate  (cytosol)
   Genes: aroE [WP_005018465_1]

5. Shikimate kinase (SHKK), EC 2.7.1.71
   ATP + Shikimate => ADP + H+ + Shikimate 5-phosphate  (cytosol)
   Genes: LK440_RS16255 [WP_005017386_1] or LK440_RS13775 [WP_005018565_1]

6. 3-phosphoshikimate 1-carboxyvinyltransferase (PSCVT), EC 2.5.1.19
   Phosphoenolpyruvate + Shikimate 5-phosphate <=> 5-O-(1-Carboxyvinyl)-3-phosphoshikimate + Phosphate  (cytosol)
   Genes: LK440_RS11725 [WP_005012430_1]

7. Chorismate synthase (CHORS), EC 4.2.3.5
   5-O-(1-Carboxyvinyl)-3-phosphoshikimate => Chorismate + Phosphate  (cytosol)
   Genes: aroC [WP_005013610_1]

8. Anthranilate synthase (ANS), EC 4.1.3.27
   Chorismate + L-Glutamine => Anthranilate + L-Glutamate + H+ + Pyruvate  (cytosol)

9. Anthranilate phosphoribosyltransferase (ANPRT), EC 2.4.2.18
   Anthranilate + 5-Phospho-alpha-D-ribose 1-diphosphate => Diphosphate + N-(5-Phospho-D-ribosyl)anthranilate  (cytosol)
   Genes: trpD [WP_005017955_1]

10. Phosphoribosylanthranilate isomerase (irreversible) (PRAIi), EC 5.3.1.24
   N-(5-Phospho-D-ribosyl)anthranilate => 1-(2-Carboxyphenylamino)-1-deoxy-D-ribulose 5-phosphate  (cytosol)

11. Indole-3-glycerol-phosphate synthase (IGPS), EC 4.1.1.48
   1-(2-Carboxyphenylamino)-1-deoxy-D-ribulose 5-phosphate + H+ => C'-(3-Indolyl)-glycerol 3-phosphate + CO2 + H2O  (cytosol)
   Genes: trpC [WP_005017953_1]

12. Tryptophan synthase (indoleglycerol phosphate) (TRPS1), EC 4.2.1.20
   C'-(3-Indolyl)-glycerol 3-phosphate + L-Serine => Glyceraldehyde 3-phosphate + H2O + L-Tryptophan  (cytosol)
   Genes: trpB [WP_005012143_1] and WP_005012144.1

13. Tryptophan synthase (indoleglycerol phosphate) (TRPS3), EC 4.2.1.20
   C'-(3-Indolyl)-glycerol 3-phosphate => Glyceraldehyde 3-phosphate + Indole  (cytosol)
   Genes: WP_005012144.1

14. Tryptophan synthase (indole) (TRPS2), EC 4.2.1.20
   Indole + L-Serine => H2O + L-Tryptophan  (cytosol)
   Genes: trpB [WP_005012143_1]

15. Phenylalanine transaminase (PHETA1), EC 2.6.1.9
   2-Oxoglutarate + L-Phenylalanine <=> L-Glutamate + Phenylpyruvate  (cytosol)
   Genes: LK440_RS12660 [WP_005012106_1] or WP_005013551.1 or pdxR [WP_005014278_1] or LK440_RS05215 [WP_005014553_1] or LK440_RS16975 [WP_005017076_1] or LK440_RS13395 [WP_005018689_1] or LK440_RS16665 [WP_025341277_1] or hisC [WP_025341355_1]

16. Tyrosine transaminase (TYRTA), EC 2.6.1.1, 2.6.1.5, 2.6.1.57
   2-Oxoglutarate + L-Tyrosine <=> 3-(4-Hydroxyphenyl)pyruvate + L-Glutamate  (cytosol)
   Genes: WP_005013551.1 or pdxR [WP_005014278_1] or LK440_RS05215 [WP_005014553_1] or LK440_RS13395 [WP_005018689_1] or LK440_RS16665 [WP_025341277_1] or hisC [WP_025341355_1]

17. Indolepyruvate ferredoxin oxidoreductase (phenylpyvurate) (IOR2b)
   CoA + Phenylpyruvate + Ferredoxin (oxidized form 4:2) <=> CO2 + H+ + Phenylacetyl-CoA + Ferredoxin (reduced form 4:2)  (cytosol)

18. Chorismate mutase (CHORM), EC 5.4.99.5
   Chorismate => Prephenate  (cytosol)
   Genes: pheA [WP_005012428_1]

19. Prephenate dehydrogenase (PPND), EC 1.3.1.12
   NAD+ + Prephenate => 3-(4-Hydroxyphenyl)pyruvate + CO2 + NADH  (cytosol)
   Genes: LK440_RS11725 [WP_005012430_1]

20. Prephenate dehydratase (PPNDH), EC 4.2.1.91
   H+ + Prephenate => CO2 + H2O + Phenylpyruvate  (cytosol)
   Genes: pheA [WP_005012428_1]

21. Indole 3 pyruvate decarboxylase (INDPYRD), EC 4.1.1.74
   H+ + Indolepyruvate <=> CO2 + Indole 3 acetaldehyde  (cytosol)